Galactose metabolism - Gavialis gangeticus (Gharial)
KEGG pathway ggn00052
Organism: Gavialis gangeticus (Gharial) (Eukaryotes > Animals > Reptiles > Crocodylia)
Projected from a reference pathway through KEGG orthologs, so not all of it need apply to this organism.
Class: Metabolism > Carbohydrate metabolism

[Galactose degradation, Leloir pathway, galactose => alpha-D-glucose-1P (module M00632, complete in this genome)]
1) D-Galactose <=> alpha-D-Galactose (R10619, EC 5.1.3.3). Catalysed by aldose 1-epimerase: GALM (109296685).
2) alpha-D-Galactose => alpha-D-Galactose 1-phosphate. ATP + alpha-D-Galactose <=> ADP + alpha-D-Galactose 1-phosphate (R01092, EC 2.7.1.6). Catalysed by galactokinase: GALK1 (109288078).
3) alpha-D-Galactose 1-phosphate + UDP-glucose <=> UDP-alpha-D-galactose + D-Glucose 1-phosphate. UDP-glucose + alpha-D-Galactose 1-phosphate <=> D-Glucose 1-phosphate + UDP-alpha-D-galactose (R00955, EC 2.7.7.12). Catalysed by UDPglucose--hexose-1-phosphate uridylyltransferase: GALT (109297956).
4) UDP-alpha-D-galactose <=> UDP-glucose. UDP-glucose <=> UDP-alpha-D-galactose (R00291, EC 5.1.3.2). Catalysed by UDP-glucose 4-epimerase: GALE (109294126).

[Further reactions]
D-Galactose <=> Galactitol. D-Galactose + NADH + H+ <=> Galactitol + NAD+ (R01093, EC 1.1.1.21). Catalysed by aldehyde reductase: 109296252, 109296257.
D-Tagatose 6-phosphate <=> D-Tagatose 1,6-bisphosphate. D-Tagatose 6-phosphate + ATP <=> D-Tagatose 1,6-bisphosphate + ADP (R03236, EC 2.7.1.11). Catalysed by 6-phosphofructokinase 1: PFKP (109291260), PFKL (109294417).
D-Tagatose 6-phosphate <=> D-Tagatose 1,6-bisphosphate. CTP + D-Tagatose 6-phosphate <=> CDP + D-Tagatose 1,6-bisphosphate (R03237, EC 2.7.1.11). Catalysed by 6-phosphofructokinase 1: PFKP, PFKL.
D-Tagatose 6-phosphate <=> D-Tagatose 1,6-bisphosphate. UTP + D-Tagatose 6-phosphate <=> UDP + D-Tagatose 1,6-bisphosphate (R03238, EC 2.7.1.11). Catalysed by 6-phosphofructokinase 1: PFKP, PFKL.
D-Tagatose 6-phosphate <=> D-Tagatose 1,6-bisphosphate. ITP + D-Tagatose 6-phosphate <=> IDP + D-Tagatose 1,6-bisphosphate (R03239, EC 2.7.1.11). Catalysed by 6-phosphofructokinase 1: PFKP, PFKL.
D-Galactose <=> Galactitol. D-Galactose + NADPH + H+ <=> Galactitol + NADP+ (R01095, EC 1.1.1.21). Catalysed by aldehyde reductase: 109296252, 109296257.
UDP-alpha-D-galactose => Lactose. UDP-alpha-D-galactose + D-Glucose <=> UDP + Lactose (R00503, EC 2.4.1.22). Catalysed by beta-1,4-galactosyltransferase 1: B4GALT1 (109298077); beta-1,4-galactosyltransferase 2: B4GALT2 (109286748).
Lactose => alpha-D-Glucose + D-Galactose. Lactose + H2O <=> alpha-D-Glucose + D-Galactose (R01678, EC 3.2.1.108, 3.2.1.23). Catalysed by lactase-phlorizin hydrolase: LCT (109301357); beta-galactosidase: GLB1 (109291802).
alpha-D-Glucose <=> alpha-D-Glucose 6-phosphate. ATP + alpha-D-Glucose <=> ADP + alpha-D-Glucose 6-phosphate (R01786, EC 2.7.1.1). Catalysed by hexokinase: HK3 (109289823), HK1 (109290990), HKDC1 (109290991), HK2 (109295498).
alpha-D-Glucose 6-phosphate <=> alpha-D-Glucose. alpha-D-Glucose 6-phosphate + H2O <=> alpha-D-Glucose + Orthophosphate (R01788, EC 3.1.3.9). Catalysed by glucose-6-phosphatase: 109289490, 109289502, G6PC2 (109301532).
alpha-D-Galactosyl-(1->3)-1D-myo-inositol <=> D-Galactose + myo-Inositol. alpha-D-Galactosyl-(1->3)-1D-myo-inositol + H2O <=> myo-Inositol + D-Galactose (R01194, EC 3.2.1.22). Catalysed by alpha-galactosidase: GLA (109300528).
Raffinose => Sucrose. Raffinose + H2O <=> D-Galactose + Sucrose (R01103, EC 3.2.1.22). Catalysed by alpha-galactosidase: GLA.
Sucrose => D-Glucose + D-Fructose. Sucrose + H2O <=> D-Fructose + D-Glucose (R00801, EC 3.2.1.20). Catalysed by alpha-glucosidase: 109292069; maltase-glucoamylase: SI (109287947); lysosomal alpha-glucosidase: 109294525, GAA (109296246); neutral alpha-glucosidase C: GANC (109298794).
Melibiose => D-Galactose + D-Glucose. Melibiose + H2O <=> D-Galactose + D-Glucose (R01101, EC 3.2.1.22). Catalysed by alpha-galactosidase: GLA.
Stachyose => D-Galactose + Raffinose. Stachyose + H2O <=> Raffinose + D-Galactose (R03634, EC 3.2.1.22). Catalysed by alpha-galactosidase: GLA.
D-Gal alpha 1->6D-Gal alpha 1->6D-Glucose => Melibiose + D-Galactose. D-Gal alpha 1->6D-Gal alpha 1->6D-Glucose + H2O <=> D-Galactose + Melibiose (R05549, EC 3.2.1.22). Catalysed by alpha-galactosidase: GLA.
D-Glucose 1-phosphate <=> UDP-glucose. UTP + D-Glucose 1-phosphate <=> Diphosphate + UDP-glucose (R00289, EC 2.7.7.9). Catalysed by UTP--glucose-1-phosphate uridylyltransferase: UGP2 (109296951).
D-Glucose 1-phosphate <=> alpha-D-Glucose 6-phosphate (R00959, EC 5.4.2.2). Catalysed by phosphoglucomutase: PGM1 (109305443); phosphoglucomutase / phosphopentomutase: PGM2 (109303869).
3-beta-D-Galactosyl-sn-glycerol <=> Glycerol + D-Galactose. 3-beta-D-Galactosyl-sn-glycerol + H2O <=> D-Galactose + Glycerol (R01104, EC 3.2.1.22). Catalysed by alpha-galactosidase: GLA.
Epimelibiose <=> D-Mannose + D-Galactose. Epimelibiose + H2O <=> D-Mannose + D-Galactose (R01329, EC 3.2.1.22). Catalysed by alpha-galactosidase: GLA.
Melibiitol <=> D-Sorbitol + D-Galactose. Melibiitol + H2O <=> D-Sorbitol + D-Galactose (R02926, EC 3.2.1.22). Catalysed by alpha-galactosidase: GLA.

[Modules complete in this genome]
Galactose degradation, Leloir pathway, galactose => alpha-D-glucose-1P (M00632)
UDP-Gal biosynthesis, Gal => UDP-Gal (M00554)
